Pathway: Endocytosis - Rhopilema esculentum
KEGG pathway res04144
Organism: Rhopilema esculentum (Eukaryotes > Animals > other Eumetazoa > Cnidarians)
The steps and any description are KEGG's general ones. This genome's genes are matched to them by orthology.
Only part of this genome's gene assignments is listed here.
Class: Cellular Processes > Transport and catabolism

[Interactions and regulation (reference wiring, genes placed by orthology)]
- 135681391 [TGFBR1] phosphorylates 135690370 [SMAD3].
- The complex of 135687794 [SH3GL]/135693845 [SH3GLB1] + 135684527 [CBL] binds 135695917 [FGFR2] group (135695917 [FGFR2], 135696211 [FGFR3], 135696232 [FGFR3], 135686036 [FGFR4]).
- The complex of 135691727 [EPN] + 135694539 [EPS15] binds 135695917 [FGFR2] group.
- 135684527 [CBL] group (135684527 [CBL], 135687622 [NEDD4], 135695645 [TRAF6], 135681249 [RNF41], 135691534 [SMURF], 135691147 [WWP1]) ubiquitinates 135695917 [FGFR2] group.
- The complex of 135683327 [ADRBK]/135695820 [GRK4_5_6] + 135684931 [ARRB] phosphorylates 135684659 [CXCR1].
- 135681235 [EHD3]/135681236 [EHD3] binds 135692823 [RBSN].
- 135687482 [VPS45] binds 135692823 [RBSN].
- 135681963 [CHMP5] binds 135690778 [VPS4]/135690802 [VPS4].
- 135690778 [VPS4]/135690802 [VPS4] binds 135685798 [VTA1].
- 135696295 [CHMP7] binds 135690769 [CHMP4A_B].
- 135690769 [CHMP4A_B] binds 135681972 [PDCD6IP].
- 135685827 [CHMP1]/135690516 [CHMP1] binds the complex of 135690778 [VPS4]/135690802 [VPS4] + 135685798 [VTA1] and 135681368 [CHMP2A]/135685175 [CHMP2B].
- 135691720 [HGS] binds 135690148 [STAM].
- 135693911 [FAM125] binds 135681972 [PDCD6IP].

[Genes]
- 135690384: phosphatidylinositol 4-phosphate 5-kinase type-1 alpha-like isoform X1 [K00889; EC 2.7.1.68]
- 135683327: G protein-coupled receptor kinase 3-like [K00910; EC 2.7.11.15]
- 135693364: phospholipase D1-like [K01115; EC 3.1.4.4]
- 135693435: dynamin-1-like [K01528; EC 3.6.5.5]
- 135695645: TNF receptor-associated factor 6-like isoform X1 [K03175; EC 2.3.2.27]
- 135682460: heat shock cognate 71 kDa protein-like [K03283]
- 135684275: heat shock cognate 71 kDa protein-like [K03283]
- 135684289: heat shock cognate 71 kDa protein-like [K03283]
- 135684659: C-X-C chemokine receptor type 1 [K04175]
- 135688349: cdc42 homolog [K04393]
- 135684931: beta-arrestin-1-like [K04439]
- 135692385: ras-like GTP-binding protein RHO [K04513]
- 135693106: clathrin light chain B-like [K04645]
- 135683600: clathrin heavy chain 1-like [K04646]
- 135681391: TGF-beta receptor type-1-like isoform X1 [K04674; EC 2.7.11.30]
- 135691534: E3 ubiquitin-protein ligase SMURF2-like [K04678; EC 2.3.2.26]
- 135694905: MAD, mothers against decapentaplegic interacting protein [K04679]
- 135690148: signal transducing adapter molecule 1-like [K04705]
- 135684527: E3 ubiquitin-protein ligase CBL-like [K04707; EC 2.3.2.27]
- 135695917: fibroblast growth factor receptor 4-like [K05093; EC 2.7.10.1]
- 135696211: fibroblast growth factor receptor 4-like isoform X1 [K05094; EC 2.7.10.1]
- 135696232: fibroblast growth factor receptor 2-like [K05094; EC 2.7.10.1]
- 135686036: fibroblast growth factor receptor 3-like [K05095; EC 2.7.10.1]
- 135691147: E3 ubiquitin-protein ligase Itchy-like [K05633; EC 2.3.2.26]
- 135693206: actin-related protein 2\/3 complex subunit 5-C-like [K05754]
- 135690567: actin-related protein 2\/3 complex subunit 4 [K05755]
- 135683212: actin-related protein 2\/3 complex subunit 3-A-like [K05756]
- 135691697: actin-related protein 2\/3 complex subunit 1A-like [K05757]
- 135682123: actin-related protein 2\/3 complex subunit 2-like [K05758]
- 135688290: protein kinase C iota type-like [K06069; EC 2.7.11.13]
- 135690761: partitioning defective protein 6-like [K06093]
- 135685064: insulin-like growth factor 2 receptor [K06564]
- 135683674: ras-related protein Rab-35-like [K07876]
- 135681337: ras-related protein Rab-5C-like [K07889]
- 135691254: ras-related protein Rab-22A-like [K07891]
- 135692525: ras-related protein Rab-7a [K07897; EC 3.6.5.2]
- 135690372: ras-related protein Rab-8A-like [K07901]
- 135688923: ras-related protein Rab-10-like [K07903]
- 135690195: ras-related protein Rab-11A-like [K07904]
- 135684182: ADP-ribosylation factor 1-like [K07937]
- 135691936: ADP-ribosylation factor 3-like [K07937]
- 135692777: ADP-ribosylation factor 4 [K07939]
- 135680764: ADP-ribosylation factor 6 [K07941]
- 135695820: G protein-coupled receptor kinase 5-like [K08291; EC 2.7.11.16]
- 135692633: F-actin-capping protein subunit alpha-2-like [K10364]
- 135687993: F-actin-capping protein subunit beta isoforms 1 and 2-like [K10365]
- 135682210: kinesin heavy chain-like isoform X1 [K10396; EC 5.6.1.3]
- 135687622: E3 ubiquitin-protein ligase NEDD4-like isoform X1 [K10591; EC 2.3.2.26]
- 135687794: endophilin-A3-like [K11247]
- 135693845: endophilin-B1-like [K11248]
- 135695617: AP-2 complex subunit alpha-2-like [K11824]
- 135683389: AP-1 complex subunit beta-1-like [K11825]
- 135688295: AP-2 complex subunit mu-like [K11826]
- 135681500: AP-2 complex subunit sigma [K11827]
- 135690374: ubiquitin carboxyl-terminal hydrolase 8-like [K11839; EC 3.4.19.12]
- 135680786: STAM-binding protein-like A [K11866; EC 3.4.19.12]
- 135681249: E3 ubiquitin-protein ligase NRDP1-like [K11981; EC 2.3.2.27]
- 135691720: hepatocyte growth factor-regulated tyrosine kinase substrate-like [K12182]
- 135684114: tumor susceptibility gene 101 protein-like [K12183]
- 135684276: tumor susceptibility gene 101 protein-like [K12183]
- 135688748: vacuolar protein sorting-associated protein 28 homolog [K12184]
- 135683057: vacuolar protein sorting-associated protein 37B-like [K12185]
- 135690082: vacuolar protein sorting-associated protein 37A-like [K12185]
- 135693911: multivesicular body subunit 12A-like [K12186]
- 135682284: vacuolar-sorting protein SNF8-like [K12188]
- 135681339: vacuolar protein-sorting-associated protein 25-like [K12189]
- 135686922: vacuolar protein-sorting-associated protein 36-like [K12190]
- 135681368: charged multivesicular body protein 2a-like [K12191]
- 135685175: charged multivesicular body protein 2b-like [K12192]
- 135696065: charged multivesicular body protein 3-like [K12193]
- 135690769: charged multivesicular body protein 4b-like [K12194]
- 135691669: charged multivesicular body protein 6-like [K12195]
- 135690778: vacuolar protein sorting-associated protein 4B-like [K12196]
- 135690802: vacuolar protein sorting-associated protein 4A-like [K12196]
- 135685827: charged multivesicular body protein 1b-like [K12197]
- 135690516: charged multivesicular body protein 1a-like [K12197]
- 135681963: charged multivesicular body protein 5-like [K12198]
- 135685798: vacuolar protein sorting-associated protein VTA1 homolog [K12199]
- 135681972: programmed cell death 6-interacting protein-like [K12200]
- 135691727: epsin-2-like [K12471]
- 135694539: epidermal growth factor receptor substrate 15-like 1 [K12472]
- 135681235: LOW QUALITY PROTEIN: EH domain-containing protein 3-like [K12476]
- 135681236: EH domain-containing protein 3-like [K12476]
- 135692409: early endosome antigen 1-like [K12478]
- 135687482: vacuolar protein sorting-associated protein 45-like isoform X1 [K12479]
- 135683858: rab GTPase-binding effector protein 1-like isoform X1 [K12480]
- 135692823: rabenosyn-5-like [K12481]
- 135696721: RUN and FYVE domain-containing protein 2-like isoform X1 [K12482]
- 135692315: rab11 family-interacting protein 3-like [K12485]
- 135688908: stromal membrane-associated protein 1-like [K12486]
- 135683167: ARF GTPase-activating protein GIT2-like [K12487]
- 135689804: arf-GAP with SH3 domain, ANK repeat and PH domain-containing protein 2-like [K12488]
- 135688339: arf-GAP with coiled-coil, ANK repeat and PH domain-containing protein 1-like [K12489]
- 135682617: arf-GAP with GTPase, ANK repeat and PH domain-containing protein 1-like [K12491]
- 135688820: ADP-ribosylation factor GTPase-activating protein 1-like isoform X1 [K12492]
- 135680914: ADP-ribosylation factor GTPase-activating protein 3-like isoform X1 [K12493]
- 135682166: myc box-dependent-interacting protein 1-like [K12562]
- 135686587: folate receptor [K13649]
- 135696295: charged multivesicular body protein 7-like [K15053]
- 135693454: actin-related protein 2 [K17260]
- 135687200: sorting nexin-2-like [K17917]
- 135685369: sorting nexin-12-like [K17918]
- 135681998: sorting nexin-4-like isoform X1 [K17919]
- 135687786: sorting nexin-6-like [K17920]
- 135692679: sorting nexin-5-like isoform X1 [K17920]
- 135691581: cytohesin-1-like [K18441]
- 135689156: brefeldin A-inhibited guanine nucleotide-exchange protein 2-like isoform X1 [K18442]
- 135689884: Golgi-specific brefeldin A-resistance guanine nucleotide exchange factor 1-like [K18443]
- 135685276: WASH complex subunit 1-like isoform X1 [K18461]
- 135684798: WASH complex subunit 3-like [K18463]
- 135688876: WASH complex subunit 5-like [K18464]
- 135692959: WASH complex subunit 4-like [K18465]
- 135696764: vacuolar protein sorting-associated protein 26B-like [K18466]
- 135684024: vacuolar protein sorting-associated protein 29-like [K18467]
- 135690626: vacuolar protein sorting-associated protein 35-like [K18468]
- 135681712: actin-related protein 3-A-like [K18584]
- 135682737: spartin [K19366]
- 135687087: maspardin [K19367]
- 135688469: protrudin [K19368]
- 135681126: vacuolar protein sorting-associated protein IST1 [K19476]
- 135690370: mothers against decapentaplegic homolog 3 [K23605]
